16bestgem Pythium ultimum: adenine salvage
Organism: Globisporangium ultimum
3 reactions and 4 genes.

1. adenine deaminase (ADENINE-DEAMINASE-RXN)
   H+ + H2O + adenine → ammonium + hypoxanthine  (cytosol)
   Genes: PYU1_T008448

2. IMP:pyrophosphate phosphoribosyltransferase (HYPOXANPRIBOSYLTRAN-RXN)
   hypoxanthine + 5-phospho-α-D-ribose 1-diphosphate → IMP + diphosphate  (cytosol)
   Genes: predicted_E_siliculosus_1a_M_contig1_51_1_vs_scf1117875582018;predicted_SPRG_13427T0_vs_scf1117875582018;predicted_S_latissima_F_contig1176_1395_1_vs_scf1117875582018;predicted_P_lacustris_contig299_8486_1_vs_scf1117875582018;predicted_Ec_01_006480_1_vs_scf1117875582018;predicted_F_serratus_M_contig416_12845_1_vs_scf1117875582018;predicted_SJ12523_vs_scf1117875582018;predicted_Ecto_sp6_S_contig4_11484_1_vs_scf1117875582018;predicted_Ae201684_15263_1_vs_scf1117875582018;predicted_P_littoralis_Contig10_107_1_vs_scf1117875582018;predicted_PITG_16856T0_vs_scf1117875582018;predicted_P_fluviatile_contig14_2128_1_vs_scf1117875582018;predicted_A_nodosum_M_contig105_72_1_vs_scf1117875582018;predicted_D_dichotoma_M_contig454_14391_1_vs_scf1117875582018

3. AMP:pyrophosphate phosphoribosyltransferase (ADENPRIBOSYLTRAN-RXN)
   adenine + 5-phospho-α-D-ribose 1-diphosphate → AMP + diphosphate  (cytosol)
   Genes: PYU1_T003981 and PYU1_T003980